Organism: Calotropis gigantea
Source: CgiganteaCyc enzyme list, placed on PMN pathways by enzyme name (computationally predicted pathway/genome database)

Reactions in order:
1. S-adenosyl-L-methionine + (indol-3-yl)acetate => methyl (indol-3-yl)acetate + S-adenosyl-L-homocysteine (EC 2.1.1.278)
   enzyme: indole-3-acetate carboxyl methyltransferase, encoded by CAL_G013901
   follows step 2
2. methyl (indol-3-yl)acetate + H2O => H+ + (indol-3-yl)acetate + methanol (EC 3.1.1.1)
   no enzyme is linked to this step in the database

Genes (1): CAL_G013901

This is the pathway methyl indole-3-acetate interconversion

Identifier: PWY-6303
Synonyms: MeIAA interconversion; Methyl IAA biosynthesis
Pathway class: Auxin Biosynthesis; Metabolite Interconversion
Linked pathways: (indol-3-yl)acetate -> indole-3-acetate biosynthesis II
Evidence in the reference record: experimental
References: PMID 16169896, 18467465

Summary (from the reference record of this pathway):
Indole-3-acetic acid (IAA) is an abundant form of the potent phytohormone auxin. It affects many aspects of plant growth and development and also participates in responses to biotic and abiotic stimuli [PMID 15749753, 18541211]. IAA can be conjugated to a number of small molecules, including sugars and amino acids and it can be modified with additional functional groups, including a methyl group. All of these additions, including methylation, can affect the biological activity and biochemical properties of this important hormone [PMID 15749753]. The biological relevance of methyl IAA (MeIAA) is still under investigation. The addition of a methyl group to IAA converts it from an acid to a nonpolar compound and should enable it to cross membranes more easily. [PMID 18467465]. Some experiments suggest that MeIAA is an inactive form of IAA [PMID 18467465]. On the other hand, several studies have shown that the exogenous application of MeIAA can cause auxin-like phenotypic changes in plants, and, in some cases, the phenotypes are even stronger than when IAA is applied directly [PMID 16169896, 17926040]. Therefore, if MeIAA is inactive, this suggests that plants must have adequate levels of MeIAA methylesterase activity to convert exogenously applied MeIAA to IAA. Endogenous MeIAA, like methyl salicylate [PMID 17916738], may be a transport form of the hormone that is moved from its site of production to a site of auxin activity and then transformed into active IAA by methylesterases [PMID 18467465]. MeIAA is difficult to detect in plants [PMID 16169896, 18467465], and this compound only accumulates at very low levels in Arabidopsis [PMID 18367217] however it has been observed in a number of plant species (catalogued in KNApSAcK). In addition, the phenotypic effects caused by changes the levels of IAMT or MES activity in plants argue that this pathway is important for normal plant growth and development [PMID 16169896, 18467465]. Additional work will be needed to clarify the biological role of MeIAA and to identify the taxonomic distribution of this pathway that can reversibly methylate an important regulator of plant growth, development, and environmental response. Please note: Neither MeIAA nor MeIAA methylesterase activity have been experimentally verified in Populus trichocarpa or Picea glauca even though both have active IAA methyltransferases [PMID 17499822, 19369216]. However, it seems likely that the back reaction occurs. Notably, Populus trichocarpa and other Picea species do have predicted proteins with high similarity to the MeIAA methylesterase from Arabidopsis.
